Urea cycle in Roseobacter denitrificans OCh 114

Class: Nitrogen metabolism. Proteins placed by automatic annotation (unreviewed entries).

Sub-pathway: L-ornithine and urea from L-arginine
Step 1 of 1: arginase (EC 3.5.3.1). Genes: arcA (RD1_1416, Q16AD8)
  L-arginine + H2O = urea + L-ornithine [RHEA:20569]
